MapMan bin: Coenzyme metabolism > molybdenum cofactor biosynthesis > molybdenum ion insertion
Species: Asparagus officinalis
Database: MapMan bin assignment (PLAZA 5.0)
Identifier: 7.1.3
Parent bin: Coenzyme metabolism > molybdenum cofactor biosynthesis
Child terms with annotated genes: Coenzyme metabolism > molybdenum cofactor biosynthesis > molybdenum ion insertion > bifunctional molybdopterin adenylyltransferase and molybdenumtransferase (CNX1) (1)

Coenzyme metabolism > molybdenum cofactor biosynthesis > molybdenum ion insertion > bifunctional molybdopterin adenylyltransferase and molybdenumtransferase (CNX1) (1):
evm.TU.AsparagusV1_04.1991.V1.1
